A KEGG organism pathway
Organism: Neisseria subflava (Prokaryotes > Bacteria > Betaproteobacteria > Neisseria)
Genes are placed on KEGG's reference pathway by orthology. The organism may not use every step.

Reactions
* D-Mannose 6-phosphate <=> D-Mannose 1-phosphate (R01818, EC 5.4.2.8). Catalysed by phosphomannomutase / phosphoglucomutase: FAH66_05075.
* D-Fructose => D-Fructose 6-phosphate. ATP + D-Fructose <=> ADP + D-Fructose 6-phosphate (R00760, EC 2.7.1.4). Catalysed by fructokinase: FAH66_01400.
* D-Fructose 1,6-bisphosphate => D-Fructose 6-phosphate. D-Fructose 1,6-bisphosphate + H2O <=> D-Fructose 6-phosphate + Orthophosphate (R00762, EC 3.1.3.11). Catalysed by fructose-1,6-bisphosphatase I: FAH66_05110.
* D-Fructose 1,6-bisphosphate <=> D-Glyceraldehyde 3-phosphate. D-Fructose 1,6-bisphosphate <=> Glycerone phosphate + D-Glyceraldehyde 3-phosphate (R01068, EC 4.1.2.13). Catalysed by fructose-bisphosphate aldolase, class II: FAH66_06990.
* D-Glyceraldehyde 3-phosphate <=> Glycerone phosphate (R01015, EC 5.3.1.1). Catalysed by triosephosphate isomerase (TIM): FAH66_07940.
* D-Fructose 1-phosphate <=> Glycerone phosphate + D-Glyceraldehyde (R02568, EC 4.1.2.13). Catalysed by fructose-bisphosphate aldolase, class II: FAH66_06990.
* D-Mannose => D-Mannose 6-phosphate. Protein N(pi)-phospho-L-histidine + D-Mannose <=> Protein histidine + D-Mannose 6-phosphate (R02630, EC 2.7.1.191). Catalysed by mannose PTS system EIIA component: FAH66_09890.
* D-Allose 6-phosphate <=> D-Allulose 6-phosphate (R09030, EC 5.3.1.6). Catalysed by ribose 5-phosphate isomerase B: FAH66_02935.

Name of this pathway: Fructose and mannose metabolism - Neisseria subflava
KEGG pathway nsf00051
Class: Metabolism > Carbohydrate metabolism
